Organism: Canis familiaris

Inferred computationally, by protein orthology, from the curated human pathway; names of forms and residue numbers follow that pathway's proteins.

Steps in order:

1. CTSG cleaves CASP1(1-404)
Reaction: CASP4(1-404) -> CASP4(317-404) + CASP4(1-119) + CASP4(298-316) + CASP4(120-297)
Location: cytosol
Enzyme or catalyst: CTSG, peptidase activity (EC 3.4)
References, PMID: 8044845
Leads to: step 2

2. Formation of caspase-1 p10/p20 dimer
Reaction: CASP4(317-404) + CASP4(120-297) -> CASP1(120-197):CASP1(317-404)
Location: cytosol
Where:
  CASP1(120-197):CASP1(317-404) = complex of CASP4(317-404), CASP4(120-297)
References, PMID: 8044845
Leads to: step 3

3. Caspase-1 active tetramer formation
Reaction: 2 CASP1(120-197):CASP1(317-404) -> Caspase-1 tetramer
Location: cytosol
Where:
  Caspase-1 tetramer = complex of 2 CASP1(120-197):CASP1(317-404)
References, PMID: 8044845
Leads to: step 4
Leads on, in another pathway, to: CASP1 cleaves GSDMD

4. Interleukin-1 family precursors are cleaved by caspase-1
Reaction: Interleukin-1 family propeptides -> Interleukin-1 family N-terminal propeptides + Interleukin-1 family
Location: cytosol
Enzyme or catalyst: Caspase-1 tetramer, cysteine-type endopeptidase activity (EC 3.4.22.-)
Positive regulators: NFKB1(1-433), NFKB2(1-454):RELA [nucleoplasm]
Where:
  Interleukin-1 family propeptides = any of IL1B(1-269), IL18(1-193), IL1A(1-271)
  Interleukin-1 family N-terminal propeptides = any of IL1B(1-116), IL18(1-36), IL1A(1-112)
  Interleukin-1 family = any of IL1B(117-269), IL18(37-193), 2xMyri-IL1A
  2xMyri-IL1A: with N6-myristoyl-L-lysine at 82, N6-myristoyl-L-lysine at 83
  NFKB1(1-433), NFKB2(1-454):RELA = complex of NFKB2(1-454), RELA
References, PMID: 1574116, 9121587, 12752666, 8999548
Leads to: step 5

5. Interleukin-1 family are secreted
Reaction: Interleukin-1 family [cytosol] -> Interleukin-1 family [extracellular region]
Positive regulators: GSDMD pore complex [plasma membrane]
Where:
  GSDMD pore complex = complex of 3 GSDMD oligomer:PIPs
  GSDMD oligomer:PIPs = complex of 3 GSDMD(1-275), PIPs
  PIPs = any of PIP3, PIP2, PI4P
  PIP3 = 1-phosphatidyl-1D-myo-inositol 3,4,5-trisphosphate(7-)
  PIP2 = 1-phosphatidyl-1D-myo-inositol 4,5-bisphosphate(5-)
  PI4P = 1-phosphatidyl-1D-myo-inositol 4-phosphate
References, PMID: 19250700, 24201029, 17641058, 20495003, 11728343, 29571971, 15192144, 24453255, 30352992, 12660148, 27071119
Leads on, in another pathway, to: IL1B,Myr82K-Myr83K-IL1A:IL1R1; Interleukin-1 receptor type 2 binds Interleukin 1

Genes (8): CASP4, CTSG, GSDMD, IL18, IL1A, IL1B, NFKB2, RELA

These steps make up the pathway: Interleukin-1 processing
Reactome R-CFA-448706

Part of: Interleukin-1 family signaling

References, PMID: 2328723, 1574116, 12626557, 10233156, 15530394, 11728343, 17284521